# Pyruvate metabolism - Pedobacter gandavensis
KEGG pathway pgj00620
Organism: Pedobacter gandavensis (Prokaryotes > Bacteria > Bacteroidota > Pedobacter)
Genes are placed on KEGG's reference pathway by orthology. The organism may not use every step.
Class: Metabolism > Carbohydrate metabolism

## Pyruvate oxidation, pyruvate => acetyl-CoA (module M00307, complete in this genome)
1) Pyruvate + Thiamin diphosphate => 2-(alpha-Hydroxyethyl)thiamine diphosphate. Pyruvate + Thiamin diphosphate <=> 2-(alpha-Hydroxyethyl)thiamine diphosphate + CO2 (R00014, EC 1.2.4.1). Catalysed by pyruvate dehydrogenase E1 component subunit alpha: pdhA (QG516_15860); pyruvate dehydrogenase E1 component subunit beta: QG516_14115.
2) 2-(alpha-Hydroxyethyl)thiamine diphosphate + Enzyme N6-(lipoyl)lysine <=> [Dihydrolipoyllysine-residue acetyltransferase] S-acetyldihydrolipoyllysine + Thiamin diphosphate (R03270, EC 1.2.4.1). Catalysed by pyruvate dehydrogenase E1 component subunit alpha: pdhA; pyruvate dehydrogenase E1 component subunit beta: QG516_14115.
3) [Dihydrolipoyllysine-residue acetyltransferase] S-acetyldihydrolipoyllysine <=> Acetyl-CoA + Enzyme N6-(dihydrolipoyl)lysine. Acetyl-CoA + Enzyme N6-(dihydrolipoyl)lysine <=> CoA + [Dihydrolipoyllysine-residue acetyltransferase] S-acetyldihydrolipoyllysine (R02569, EC 2.3.1.12). Catalysed by pyruvate dehydrogenase E2 component (dihydrolipoyllysine-residue acetyltransferase): QG516_15865.
  Alternative to steps 1-3: Pyruvate => Acetyl-CoA. Pyruvate + CoA + NAD+ <=> Acetyl-CoA + CO2 + NADH + H+ (R00209, EC 1.2.1.104). Catalysed by pyruvate dehydrogenase E1 component subunit alpha: pdhA; pyruvate dehydrogenase E1 component subunit beta: QG516_14115; dihydrolipoyl dehydrogenase: lpdA (QG516_08610), lpdA (QG516_12275); pyruvate dehydrogenase E2 component (dihydrolipoyllysine-residue acetyltransferase): QG516_15865.
4) Enzyme N6-(dihydrolipoyl)lysine <=> Enzyme N6-(lipoyl)lysine. Enzyme N6-(dihydrolipoyl)lysine + NAD+ <=> Enzyme N6-(lipoyl)lysine + NADH + H+ (R07618, EC 1.8.1.4). Catalysed by dihydrolipoyl dehydrogenase: lpdA.

## CAM (Crassulacean acid metabolism), dark (module M00168, complete in this genome)
1) Phosphoenolpyruvate + CO2 => Oxaloacetate. Orthophosphate + Oxaloacetate <=> H2O + Phosphoenolpyruvate + CO2 (R00345, EC 4.1.1.31). Catalysed by phosphoenolpyruvate carboxylase: QG516_14575.
2) Oxaloacetate <=> (S)-Malate. (S)-Malate + NAD+ <=> Oxaloacetate + NADH + H+ (R00342, EC 1.1.1.37). Catalysed by malate dehydrogenase: mdh (QG516_18485).

## Further reactions
  (S)-Malate <=> Pyruvate + CO2. (S)-Malate + NADP+ <=> Pyruvate + CO2 + NADPH + H+ (R00216, EC 1.1.1.40). Catalysed by malate dehydrogenase (oxaloacetate-decarboxylating)(NADP+): QG516_12915.
  Acetyl phosphate <=> Acetate. ATP + Acetate <=> ADP + Acetyl phosphate (R00315, EC 2.7.2.1). Catalysed by acetate kinase: QG516_25390.
  Pyruvate <=> Phosphoenolpyruvate. ATP + Pyruvate + H2O <=> AMP + Phosphoenolpyruvate + Orthophosphate (R00199, EC 2.7.9.2). Catalysed by pyruvate, water dikinase: ppsA (QG516_25355).
  Phosphoenolpyruvate => Pyruvate. ATP + Pyruvate <=> ADP + Phosphoenolpyruvate (R00200, EC 2.7.1.40). Catalysed by pyruvate kinase: pyk (QG516_14190).
  Acetyl phosphate => Acetate. Acetyl phosphate + H2O <=> Acetate + Orthophosphate (R00317, EC 3.6.1.7). Catalysed by acylphosphatase: QG516_12965.
  Acetate <=> Acetyl adenylate. ATP + Acetate <=> Diphosphate + Acetyl adenylate (R00316, EC 6.2.1.1). Catalysed by acetyl-CoA synthetase: acs (QG516_11430).
  Acetyl adenylate <=> Acetyl-CoA. Acetyl adenylate + CoA <=> AMP + Acetyl-CoA (R00236, EC 6.2.1.1). Catalysed by acetyl-CoA synthetase: acs.
  Acetyl-CoA => Acetoacetyl-CoA. 2 Acetyl-CoA <=> CoA + Acetoacetyl-CoA (R00238, EC 2.3.1.9). Catalysed by acetyl-CoA C-acetyltransferase: QG516_07940.
  Pyruvate => Acetate. Pyruvate + Ubiquinone + H2O <=> Acetate + Ubiquinol + CO2 (R03145, EC 1.2.5.1). Catalysed by pyruvate dehydrogenase (quinone): QG516_05000.
  Acetate <=> Acetyl-CoA. Succinyl-CoA + Acetate <=> Acetyl-CoA + Succinate (R10343, EC 2.8.3.18). Catalysed by succinyl-CoA:acetate CoA-transferase: QG516_00335.
  Acetyl-CoA => Malonyl-CoA. ATP + Acetyl-CoA + HCO3- <=> ADP + Orthophosphate + Malonyl-CoA (R00742, EC 6.4.1.2). Catalysed by acetyl-CoA carboxylase, biotin carboxylase subunit: accC (QG516_10030), accC (QG516_12830); acetyl-CoA carboxylase carboxyl transferase subunit alpha: QG516_17375; acetyl-CoA carboxylase carboxyl transferase subunit beta: accD (QG516_20155); acetyl-CoA carboxylase biotin carboxyl carrier protein: accB (QG516_12825).
  Acetyl-CoA => alpha-Isopropylmalate. alpha-Isopropylmalate + CoA <=> Acetyl-CoA + 3-Methyl-2-oxobutanoic acid + H2O (R01213, EC 2.3.3.13). Catalysed by 2-isopropylmalate synthase: QG516_10535.
  (R)-Lactate <=> Pyruvate. (R)-Lactate + NAD+ <=> Pyruvate + NADH + H+ (R00704, EC 1.1.1.28). Catalysed by D-lactate dehydrogenase: QG516_04730, QG516_25370.
  Oxaloacetate <=> Phosphoenolpyruvate. ATP + Oxaloacetate <=> ADP + Phosphoenolpyruvate + CO2 (R00341, EC 4.1.1.49). Catalysed by phosphoenolpyruvate carboxykinase (ATP): pckA (QG516_13740).
  Phosphoenolpyruvate => Pyruvate. Nucleoside triphosphate + Pyruvate <=> NDP + Phosphoenolpyruvate (R02320, EC 2.7.1.40). Catalysed by pyruvate kinase: pyk.
  (S)-Malate <=> Fumarate. (S)-Malate <=> Fumarate + H2O (R01082, EC 4.2.1.2). Catalysed by fumarate hydratase, class II: fumC (QG516_15790).
  (S)-Malate <=> Oxaloacetate. (S)-Malate + FAD <=> Oxaloacetate + FADH2 (R01257, EC 1.1.5.4). Catalysed by malate dehydrogenase (quinone): QG516_24370.
  Ethanol <=> Acetaldehyde. Ethanol + NADP+ <=> Acetaldehyde + NADPH + H+ (R00746, EC 1.1.1.2). Catalysed by alcohol dehydrogenase (NADP+): QG516_24385.
  Acetaldehyde <=> Acetate. Acetaldehyde + NAD+ + H2O <=> Acetate + NADH + H+ (R00710, EC 1.2.1.3). Catalysed by aldehyde dehydrogenase (NAD+): QG516_14600, QG516_23180.
  Acetaldehyde <=> Acetate. Acetaldehyde + NADP+ + H2O <=> Acetate + NADPH + H+ (R00711, EC 1.2.1.-). Catalysed by aldehyde dehydrogenase: QG516_09165.
  Ethanol <=> Acetaldehyde. Ethanol + NAD+ <=> Acetaldehyde + NADH + H+ (R00754, EC 1.1.1.1). Catalysed by S-(hydroxymethyl)glutathione dehydrogenase / alcohol dehydrogenase: QG516_03225; alcohol dehydrogenase, propanol-preferring: adhP (QG516_09170).
  (R)-S-Lactoylglutathione => (R)-Lactate. (R)-S-Lactoylglutathione + H2O <=> Glutathione + (R)-Lactate (R01736, EC 3.1.2.6). Catalysed by hydroxyacylglutathione hydrolase: QG516_13985.

## Compounds on the reference map, across all species
Pyruvate; Acetyl-CoA; Acetate; Oxaloacetate; Succinate; Formate; Thiamin diphosphate; Phosphoenolpyruvate; Malonyl-CoA; Acetaldehyde; Fumarate; (S)-Malate; (S)-Lactate; Acetyl phosphate; (R)-Lactate; Acetoacetyl-CoA; (S)-Lactaldehyde; Ethanol; Methylglyoxal; (R)-Lactaldehyde; (R)-2-Hydroxybutane-1,2,4-tricarboxylate; (R)-2-Ethylmalate; alpha-Isopropylmalate; Acetylenedicarboxylate; (R)-S-Lactoylglutathione; 2-Hydroxyethylenedicarboxylate; 2-(alpha-Hydroxyethyl)thiamine diphosphate; Acetyl adenylate; 2-Propylmalate; Enzyme N6-(lipoyl)lysine; Enzyme N6-(dihydrolipoyl)lysine; [Dihydrolipoyllysine-residue acetyltransferase] S-acetyldihydrolipoyllysine

## Modules complete in this genome
  CAM (Crassulacean acid metabolism), dark (M00168)
  Pyruvate oxidation, pyruvate => acetyl-CoA (M00307)

## Related pathways
  Glycolysis / Gluconeogenesis; Citrate cycle (TCA cycle); Fatty acid biosynthesis; Alanine, aspartate and glutamate metabolism; Glycine, serine and threonine metabolism; Valine, leucine and isoleucine biosynthesis; Lysine biosynthesis; Glyoxylate and dicarboxylate metabolism; Propanoate metabolism; Butanoate metabolism; Nicotinate and nicotinamide metabolism
